EMBL GEMs Thiothrix lacustris DSM 21227: Arginine and proline metabolism
Organism: Thiothrix lacustris DSM 21227
26 reactions and 24 genes.
The model file names no subsystems; reactions are grouped by the subsystem or pathway that their identifiers have in BiGG, VMH, KEGG or MetaCyc, so a group may be only a fragment of its pathway.

1. Acetylornithine deacetylase (ACODA), EC 3.5.1.16
   N2-Acetyl-L-ornithine + H2O -> Acetate + Ornithine  (cytosol)

2. Ornithine carbamoyltransferase (OCBT), EC 2.1.3.3
   Carbamoyl phosphate + Ornithine <-> L-Citrulline + H+ + Phosphate  (cytosol)
   Genes: WP_028489815.1

3. Argininosuccinate synthase (ARGSS), EC 6.3.4.5
   L-Aspartate + ATP + L-Citrulline -> AMP + N(omega)-(L-Arginino)succinate + H+ + Diphosphate  (cytosol)
   Genes: WP_028487898.1

4. Argininosuccinate lyase (ARGSL), EC 4.3.2.1
   N(omega)-(L-Arginino)succinate <-> L-Arginine + Fumarate  (cytosol)
   Genes: WP_028490442.1

5. Arginine decarboxylase (ARGDC), EC 4.1.1.19
   L-Arginine + H+ -> Agmatine + CO2  (cytosol)
   Genes: WP_028489281.1

6. Acetylornithine transaminase (ACOTA), EC 2.6.1.11
   N2-Acetyl-L-ornithine + 2-Oxoglutarate <-> N-Acetyl-L-glutamate 5-semialdehyde + L-Glutamate  (cytosol)
   Genes: WP_028489816.1

7. N-acetyl-g-glutamyl-phosphate reductase (AGPR), EC 1.2.1.38
   N-Acetyl-L-glutamate 5-semialdehyde + NADP+ + Phosphate <-> N-Acetyl-L-glutamyl 5-phosphate + H+ + NADPH  (cytosol)
   Genes: WP_028490259.1

8. N-acetylglutamate synthase (ACGS), EC 2.3.1.1
   Acetyl-CoA + L-Glutamate -> N-Acetyl-L-glutamate + CoA + H+  (cytosol)
   Genes: WP_028489948.1 or WP_028490300.1

9. Acetylglutamate kinase (ACGK), EC 2.7.2.8
   N-Acetyl-L-glutamate + ATP -> N-Acetyl-L-glutamyl 5-phosphate + ADP  (cytosol)
   Genes: WP_028487542.1

10. Glutamate 5-kinase (GLU5K), EC 2.7.2.11
   ATP + L-Glutamate -> ADP + L-Glutamate 5-phosphate  (cytosol)
   Genes: WP_051543290.1

11. Glutamate-5-semialdehyde dehydrogenase (G5SD), EC 1.2.1.41
   L-Glutamate 5-phosphate + H+ + NADPH -> L-Glutamate 5-semialdehyde + NADP+ + Phosphate  (cytosol)
   Genes: WP_038140418.1

12. L-glutamate 5-semialdehyde dehydratase (spontaneous) (G5SADs)
   L-Glutamate 5-semialdehyde -> 1-Pyrroline-5-carboxylate + H+ + H2O  (cytosol)
   Genes: none (spontaneous)

13. Pyrroline-5-carboxylate reductase (P5CR), EC 1.5.1.2
   1-Pyrroline-5-carboxylate + 2 H+ + NADPH -> NADP+ + L-Proline  (cytosol)
   Genes: WP_028489646.1

14. Adenosylmethionine decarboxylase (ADMDC), EC 4.1.1.50
   S-Adenosyl-L-methionine + H+ -> S-Adenosylmethioninamine + CO2  (cytosol)
   Genes: WP_028489318.1

15. Spermidine synthase (SPMS), EC 2.5.1.16
   S-Adenosylmethioninamine + Putrescine -> 5-Methylthioadenosine + H+ + Spermidine  (cytosol)
   Genes: WP_028488520.1

16. 5  methylthioadenosine phosphorylase (MTAP), EC 2.4.2.28
   5-Methylthioadenosine + Phosphate -> Adenine + 5-Methylthio-5-deoxy-D-ribose 1-phosphate  (cytosol)
   Genes: WP_028488052.1

17. 5-methylthioribose-1-phosphate isomerase (MTRI), EC 5.3.1.23
   5-Methylthio-5-deoxy-D-ribose 1-phosphate <-> 5-Methylthio-5-deoxy-D-ribulose 1-phosphate  (cytosol)
   Genes: WP_028488854.1

18. 5-Methylthio-5-deoxy-D-ribulose 1-phosphate dehydratase (MDRPD), EC 4.2.1.109
   5-Methylthio-5-deoxy-D-ribulose 1-phosphate -> H2O + 2,3-diketo-5-methylthio-1-phosphopentane  (cytosol)

19. 2,3-diketo-5-methylthio-1-phosphopentane degradation reaction (DKMPPD3)
   3 H2O + 2 NAD+ + 2,3-diketo-5-methylthio-1-phosphopentane -> Formate + 4 H+ + 2 NADH + Phosphate + 2-keto-4-methylthiobutyrate  (cytosol)

20. Glutathionylspermidine synthetase (GSPMDS), EC 6.3.1.8, 6.3.1.9
   ATP + Reduced glutathione + Spermidine -> ADP + Glutathionylspermidine + H+ + Phosphate  (cytosol)
   Genes: WP_028488017.1

21. Glutathionylspermidine amidase (GSPMDA), EC 3.5.1.-, 3.5.1.78
   Glutathionylspermidine + H2O -> Reduced glutathione + Spermidine  (cytosol)
   Genes: WP_028488017.1

22. Aminopeptidase (pro-gly) (AMPTASEPG)
   H2O + L-Prolinylglycine -> Glycine + L-Proline  (cytosol)
   Genes: WP_028487559.1 or WP_028487600.1 or WP_028489088.1

23. Arginine decarboxylase (ARGDCpp), EC 4.1.1.19
   L-Arginine + H+ -> Agmatine + CO2  (periplasm)
   Genes: WP_028489281.1

24. Carbamoyl-phosphate synthase (glutamine-hydrolysing) (CBPS), EC 6.3.5.5
   2 ATP + L-Glutamine + H2O + Bicarbonate -> 2 ADP + Carbamoyl phosphate + L-Glutamate + 2 H+ + Phosphate  (cytosol)
   Genes: WP_028488154.1 or WP_028488155.1 or (WP_028488154.1 and WP_028488155.1)

25. Succinate-semialdehyde dehydrogenase (NAD) (SSALx), EC 1.2.1.24
   H2O + NAD+ + Succinic semialdehyde -> 2 H+ + NADH + Succinate  (cytosol)
   Genes: WP_028489862.1 or WP_028490397.1

26. Succinate-semialdehyde dehydrogenase (NADP) (SSALy), EC 1.2.1.79
   H2O + NADP+ + Succinic semialdehyde -> 2 H+ + NADPH + Succinate  (cytosol)
   Genes: WP_028490397.1

Genes: WP_028487542.1, WP_028489948.1, WP_028490300.1, WP_028489816.1, WP_028489318.1, WP_028490259.1, WP_028487559.1, WP_028487600.1, WP_028489088.1, WP_028489281.1, WP_028490442.1, WP_028487898.1, WP_028488154.1, WP_028488155.1, WP_038140418.1, WP_051543290.1, WP_028488017.1, WP_028488052.1, WP_028488854.1, WP_028489815.1, WP_028489646.1, WP_028488520.1, WP_028489862.1, WP_028490397.1